Tetrahydrofolate biosynthesis in Heterobasidion irregulare TC 32-1

Class: Cofactor biosynthesis. Proteins placed by automatic annotation (unreviewed entries).

Sub-pathway: 4-aminobenzoate from chorismate
Step 1 of 2: aminodeoxychorismate synthase (EC 2.6.1.85). Genes: HETIRDRAFT_157133 (W4KC22)
  chorismate + L-glutamine = 4-amino-4-deoxychorismate + L-glutamate [RHEA:11672]

Sub-pathway: 7,8-dihydrofolate from 2-amino-4-hydroxy-6-hydroxymethyl-7,8-dihydropteridine diphosphate and 4-aminobenzoate
Step 1 of 2: dihydropteroate synthase (EC 2.5.1.15); 2-amino-4-hydroxy-6-hydroxymethyldihydropteridine diphosphokinase (EC 2.7.6.3). Genes: HETIRDRAFT_65517 (W4JW94)
  (7,8-dihydropterin-6-yl)methyl diphosphate + 4-aminobenzoate = 7,8-dihydropteroate + diphosphate [RHEA:19949]
  6-hydroxymethyl-7,8-dihydropterin + ATP = (7,8-dihydropterin-6-yl)methyl diphosphate + AMP + H(+) [RHEA:11412]

Not placed at a step:
Other members. Genes: HETIRDRAFT_323473 (W4JZ04)
